A KEGG organism pathway
Organism: Mycoplasmopsis cynos (Prokaryotes > Bacteria > Mycoplasmatota > Mycoplasmopsis)
The steps and any description are KEGG's general ones. This genome's genes are matched to them by orthology.

## Reaction sequence 1 (genes listed for only part of it)
1) UMP <=> UDP. ATP + UMP <=> ADP + UDP (R00158, EC 2.7.4.22). Catalysed by uridylate kinase: MCYN0028 (MCYN_0028).
2) UDP <=> UTP. Reaction R00156. No gene is listed for this step.
3) UTP => CTP. ATP + UTP + Ammonia <=> ADP + Orthophosphate + CTP (R00571, EC 6.3.4.2). Catalysed by CTP synthase: MCYN0683 (MCYN_0683). Alternatively: ATP + UTP + L-Glutamine + H2O <=> ADP + Orthophosphate + CTP + L-Glutamate (R00573, EC 6.3.4.2). Catalysed by CTP synthase: MCYN0683.
4) CTP <=> CDP. Reaction R00570. No gene is listed for this step.

## Further reactions
  dTMP => dTDP. ATP + dTMP <=> ADP + dTDP (R02094, EC 2.7.4.9). Catalysed by dTMP kinase: MCYN0832 (MCYN_0832).
  Uracil => UMP. UMP + Diphosphate <=> Uracil + 5-Phospho-alpha-D-ribose 1-diphosphate (R00966, EC 2.4.2.9). Catalysed by uracil phosphoribosyltransferase: MCYN0673 (MCYN_0673).
  Uridine <=> Uracil. Uridine + Orthophosphate <=> Uracil + alpha-D-Ribose 1-phosphate (R01876, EC 2.4.2.2). Catalysed by pyrimidine-nucleoside phosphorylase: MCYN0345 (MCYN_0345).
  dUMP => dUDP. ATP + dUMP <=> ADP + dUDP (R02098, EC 2.7.4.9). Catalysed by dTMP kinase: MCYN0832.
  Deoxyuridine => dUMP. ATP + Deoxyuridine <=> ADP + dUMP (R02099, EC 2.7.1.21). Catalysed by thymidine kinase: MCYN0419 (MCYN_0419).
  Deoxyuridine <=> Uracil. Deoxyuridine + Orthophosphate <=> Uracil + 2-Deoxy-D-ribose 1-phosphate (R02484, EC 2.4.2.2). Catalysed by pyrimidine-nucleoside phosphorylase: MCYN0345.
  Thymidine => dTMP. ATP + Thymidine <=> ADP + dTMP (R01567, EC 2.7.1.21). Catalysed by thymidine kinase: MCYN0419.
  Thymidine <=> Thymine + 2-Deoxy-D-ribose 1-phosphate. Thymidine + Orthophosphate <=> Thymine + 2-Deoxy-D-ribose 1-phosphate (R01570, EC 2.4.2.2). Catalysed by pyrimidine-nucleoside phosphorylase: MCYN0345.
  Cytosine <=> Cytidine. Cytidine + Orthophosphate <=> Cytosine + alpha-D-Ribose 1-phosphate (R02296, EC 2.4.2.2). Catalysed by pyrimidine-nucleoside phosphorylase: MCYN0345.
  CMP <=> CDP. ATP + CMP <=> ADP + CDP (R00512, EC 2.7.4.25). Catalysed by CMP/dCMP kinase: MCYN0839 (MCYN_0839).
  dCMP <=> dCDP. ATP + dCMP <=> ADP + dCDP (R01665, EC 2.7.4.25). Catalysed by CMP/dCMP kinase: MCYN0839.
  Deoxycytidine => Deoxyuridine. Deoxycytidine + H2O <=> Deoxyuridine + Ammonia (R02485, EC 3.5.4.5). Catalysed by cytidine deaminase: MCYN0572 (MCYN_0572).
  Cytidine => Uridine. Cytidine + H2O <=> Uridine + Ammonia (R01878, EC 3.5.4.5). Catalysed by cytidine deaminase: MCYN0572.
  2',3'-Cyclic UMP => 3'-UMP. 2',3'-Cyclic UMP + H2O <=> 3'-UMP (R03538, EC 3.1.4.16). Catalysed by 2',3'-cyclic-nucleotide 2'-phosphodiesterase: MCYN0045 (MCYN_0045).
  2',3'-Cyclic CMP => 3'-CMP. 2',3'-Cyclic CMP + H2O <=> 3'-CMP (R03929, EC 3.1.4.16). Catalysed by 2',3'-cyclic-nucleotide 2'-phosphodiesterase: MCYN0045.

The pathway described above: Pyrimidine metabolism - Mycoplasmopsis cynos
KEGG pathway mcy00240
Class: Metabolism > Nucleotide metabolism
